Organism: Vibrio furnissii. Proteins placed by automatic annotation (unreviewed entries).

Member: acyl phosphate:glycerol-3-phosphate acyltransferase (EC 2.3.1.275). Genes: plsY (AMR76_08855, A0A0Q2R1Q1)
  an acyl phosphate + sn-glycerol 3-phosphate = a 1-acyl-sn-glycero-3-phosphate + phosphate [RHEA:34075]
Member: phosphate acyltransferase (EC 2.3.1.274). Genes: plsX (AMR76_10410, A0A0Q2RNZ7)
  a fatty acyl-[ACP] + phosphate = an acyl phosphate + holo-[ACP] [RHEA:42292]

Pathway: phospholipid metabolism (lipid metabolism) in Vibrio furnissii.
